EMBL GEMs Isobaculum melis DSM 13760: Fatty acid synthesis
Organism: Isobaculum melis DSM 13760
3 reactions.
The model file names no subsystems; reactions are grouped by the subsystem or pathway that their identifiers have in BiGG, VMH, KEGG or MetaCyc, so a group may be only a fragment of its pathway.

reaction | equation | compartment | EC | gene rule | PMID
Fatty acid biosynthesis (n-C14:0) | Dodecanoyl-ACP (n-C12:0ACP) + 3 H+ + Malonyl-[acyl-carrier protein] + 2 NADPH => Acyl carrier protein + CO2 + H2O + Myristoyl-ACP (n-C14:0ACP) + 2 NADP+ | cytosol | - | - | -
Fatty acid biosynthesis (n-C16:0) | 3 H+ + Malonyl-[acyl-carrier protein] + Myristoyl-ACP (n-C14:0ACP) + 2 NADPH => Acyl carrier protein + CO2 + H2O + 2 NADP+ + Palmitoyl-ACP (n-C16:0ACP) | cytosol | - | - | -
Fatty acid biosynthesis (n-C18:1) | 2 H+ + Malonyl-[acyl-carrier protein] + NADPH + Palmitoyl-ACP (n-C16:0ACP) => Acyl carrier protein + CO2 + H2O + NADP+ + Cis-octadec-11-enoyl-[acyl-carrier protein] (n-C18:1) | cytosol | - | - | -